Organism: Mus musculus (translated from human by orthology)

Regulation collected from pathway and interaction resources:
Akt1 (RAC-alpha serine/threonine-protein kinase) activates [this gene product] [PhosphoSite, SIGNOR, iPTMnet; PMID 24769208]
Signalling regulators without a cited paper, each inhibits [this gene product]: Cyld, Fhl2, Slc25a32 [KEGG]
Signalling regulators without a cited paper, each activates [this gene product]: Ern1, Icos, Psmc3, Rigi, Tnfrsf11a, Tnfrsf1a, Tnfrsf1b, Tradd [KEGG]
Mitf (Microphthalmia-associated transcription factor) induces transcription of [this gene product] [TRRUST, DoRothEA confidence D; PMID 11425859]
Usf1 (Upstream stimulatory factor 1) induces transcription of [this gene product] [TRRUST, DoRothEA confidence D; PMID 12663664]
Usf2 (Upstream stimulatory factor 2) induces transcription of [this gene product] [TRRUST, DoRothEA confidence D; PMID 12663664]
Phosphorylation at Thr469 by Akt1 [PhosphoSite, SIGNOR; PMID 24769208]
Binding partners, no direction known: Creb1 [KEGG]; Fos [KEGG]; Nfatc1 [KEGG]; Pou2f3 [KEGG]; Sec31a [HINT, IntAct; PMID 32707033, 33961781, 35271311]

Target: Scyl1
Identifier: Q9EQC5
Protein name: N-terminal kinase-like protein